LPS core biosynthesis in Allofrancisella guangzhouensis

Class: Bacterial outer membrane biogenesis. Proteins placed by automatic annotation (unreviewed entries).

Member: lipid IVA 3-deoxy-D-manno-octulosonic acid transferase (EC 2.4.99.12). Genes: SD28_06940 (A0A0A8E5T2)
  lipid IVA (E. coli) + CMP-3-deoxy-beta-D-manno-octulosonate = alpha-Kdo-(2->6)-lipid IVA (E. coli) + CMP + H(+) [RHEA:28066]
